# Protein modification > phosphorylation > protein serine/threonine phosphatase superfamily > PPP Fe-Zn-dependent phosphatase families > PP2A-class  phosphatase complexes > regulatory component B1

Organism: Oryza brachyantha
Source: MapMan bin assignment (PLAZA 5.0)

Genes assigned to this bin (9):
OB03G47760, LOC102699610, OB07G17220, OB03G36920, LOC102713084, LOC102713672, OB09G24740, LOC102704882, LOC102708995

Identifier: 18.4.25.1.2.3
Parent bin: Protein modification > phosphorylation > protein serine/threonine phosphatase superfamily > PPP Fe-Zn-dependent phosphatase families > PP2A-class  phosphatase complexes
